Organism: Carpinus fangiana
Source: MapMan bin assignment (PLAZA 5.0)

Assembly and nuclear import (7):
Cfa006706, Cfa010632, Cfa013773, Cfa014134, Cfa015286, Cfa020078, Cfa026321

Phosphorylation/dephosphorylation (7):
Cfa000744 Cfa000412 Cfa019391 Cfa001014 Cfa017219 Cfa017220 Cfa002654

Initiation (29):
Cfa016793, Cfa006132, Cfa026945, Cfa023957, Cfa012029, Cfa016940, Cfa013895, Cfa019843, Cfa026287, Cfa010969, Cfa012640, Cfa017683, Cfa012202, Cfa001605, Cfa000110, Cfa002678, Cfa025530, Cfa009808, Cfa016005, Cfa020788, Cfa019696, Cfa020619, Cfa008808, Cfa024374, Cfa000697,
Cfa021683, Cfa012141, Cfa026643, Cfa016042

Co-activation (82):
Cfa000058, Cfa000237, Cfa000415, Cfa000717, Cfa000877, Cfa001170, Cfa001469, Cfa001928, Cfa002151, Cfa002226, Cfa002289, Cfa002318, Cfa003353, Cfa003416, Cfa003510, Cfa003517, Cfa003537, Cfa003580, Cfa003926, Cfa003927, Cfa004107, Cfa004166, Cfa004798, Cfa005022, Cfa005699,
Cfa005902, Cfa006103, Cfa006427, Cfa006748, Cfa006964, Cfa006971, Cfa007058, Cfa007336, Cfa007679, Cfa008720, Cfa009365, Cfa009536, Cfa009542, Cfa009565, Cfa009582, Cfa009834, Cfa010019, Cfa010612, Cfa010615, Cfa010706, Cfa011271, Cfa011735, Cfa011920, Cfa012648, Cfa013027,
Cfa013267, Cfa014286, Cfa015573, Cfa015821, Cfa016584, Cfa016988, Cfa017496, Cfa017600, Cfa017847, Cfa018461, Cfa018784, Cfa019373, Cfa019374, Cfa019828, Cfa019980, Cfa020027, Cfa020113, Cfa020269, Cfa021481, Cfa021827, Cfa021873, Cfa022283, Cfa022415, Cfa022837, Cfa023417,
Cfa023649, Cfa023980, Cfa024000, Cfa024345, Cfa024736, Cfa025354, Cfa025999

Elongation (20):
Cfa001198 Cfa001508 Cfa001572 Cfa003017 Cfa003042 Cfa005243 Cfa005315 Cfa005598 Cfa006855 Cfa007919 Cfa008860 Cfa012530 Cfa012531 Cfa018371 Cfa022608 Cfa023443 Cfa023883 Cfa025681 Cfa025708 Cfa026301

Termination (7):
Cfa008376, Cfa002435, Cfa013168, Cfa006394, Cfa007463, Cfa003435, Cfa003358

Upstream pausing (1):
Cfa013207

MapMan bin: RNA biosynthesis > RNA polymerase II-dependent transcription
Identifier: 15.3
Parent bin: RNA biosynthesis
Child terms with annotated genes: RNA biosynthesis > RNA polymerase II-dependent transcription > RNA polymerase-II assembly and nuclear import (7); RNA biosynthesis > RNA polymerase II-dependent transcription > RNA polymerase-II phosphorylation/dephosphorylation (7); RNA biosynthesis > RNA polymerase II-dependent transcription > transcription initiation (29); RNA biosynthesis > RNA polymerase II-dependent transcription > transcription co-activation (82); RNA biosynthesis > RNA polymerase II-dependent transcription > transcription elongation (20); RNA biosynthesis > RNA polymerase II-dependent transcription > transcription termination (7); RNA biosynthesis > RNA polymerase II-dependent transcription > upstream transcription pausing (1)
